Organism: Rattus norvegicus (translated from human by orthology)
Evidence: text mining, prediction, high-throughput screens or automatic expansion of pathway diagrams; not curated as such by hand

Text-mined or predicted regulation:
Transcription factors without a cited paper, each regulates transcription of [this gene product]: A6IQQ6, Zfx [ReMap, DoRothEA confidence D]; Egr1, Esr1, Foxa1 [PAZAR, DoRothEA confidence D]

Target: Acad11
Identifier: B3DMA2
Protein name: Acyl-CoA dehydrogenase family member 11